Glycine, serine, alanine, and threonine metabolism in Erythrobacter gangjinensis CGMCC1 15024
Subsystem of EMBL GEMs Erythrobacter gangjinensis CGMCC1 15024, a genome-scale metabolic model of Erythrobacter gangjinensis CGMCC1 15024. It holds 4 reactions and 4 genes.
The model file names no subsystems; reactions are grouped by the subsystem or pathway that their identifiers have in BiGG, VMH, KEGG or MetaCyc, so a group may be only a fragment of its pathway.

1. Glycine C acetyltransferase  irreversible (GLYATi), EC 2.3.1.37
   L-2-Amino-3-oxobutanoate + CoA -> Acetyl-CoA + Glycine  (cytosol)
   Genes: WP_047005695.1

2. HSDx, EC 1.1.1.3
   L-Homoserine + NAD+ <-> L-Aspartate 4-semialdehyde + H+ + NADH  (cytosol)
   Genes: WP_047007002.1

3. L-allo-Threonine Aldolase (THRA2i), EC 4.1.2.5
   L-Allo-threonine -> Acetaldehyde + Glycine  (cytosol)
   Genes: WP_047005677.1 or WP_047006984.1

4. Threonine aldolase (THRAi), EC 4.1.2.5
   L-Threonine -> Acetaldehyde + Glycine  (cytosol)
   Genes: WP_047005677.1 or WP_047006984.1